Tetrahydrofolate biosynthesis in Corynebacterium heidelbergense

Class: Cofactor biosynthesis. Proteins placed by automatic annotation (unreviewed entries).

Sub-pathway: 2-amino-4-hydroxy-6-hydroxymethyl-7,8-dihydropteridine diphosphate from 7,8-dihydroneopterin triphosphate
Step 3 of 4: dihydroneopterin aldolase (EC 4.1.2.25); 7,8-dihydroneopterin oxygenase (EC 1.13.11.81). Genes: folB (DLJ54_06340, A0A364V5B6)
  7,8-dihydroneopterin = 6-hydroxymethyl-7,8-dihydropterin + glycolaldehyde [RHEA:10540]
  7,8-dihydroneopterin + O2 = 7,8-dihydroxanthopterin + glycolaldehyde + formate + H(+) [RHEA:45332]
Step 4 of 4: 2-amino-4-hydroxy-6-hydroxymethyldihydropteridine diphosphokinase (EC 2.7.6.3). Genes: folK (DLJ54_06335, A0A364V5C3)
  6-hydroxymethyl-7,8-dihydropterin + ATP = (7,8-dihydropterin-6-yl)methyl diphosphate + AMP + H(+) [RHEA:11412]

Not placed at a step:
Other members. Genes: DLJ54_08575 (A0A364V442)
